Clusters of the STRING functional association network
Organism: Phaseolus vulgaris

Mixed, incl. Peptidyl-threonine modification, and Protein of unknown function (DUF1645): V7AV17_PHAVU, V7B3Y3_PHAVU, V7BBT2_PHAVU, V7BDC0_PHAVU, V7CGX4_PHAVU
RNA-directed RNA polymerase, and DDX18/Has1, DEAD-box helicase domain: V7ATW5_PHAVU, V7AY92_PHAVU, V7B0E3_PHAVU, V7C4W9_PHAVU, V7C6H2_PHAVU, V7CD32_PHAVU
Mostly uncharacterized, incl. TRAPPII protein complex, and rDNA protrusion: T2DN77_PHAVU, V7AEW7_PHAVU, V7AFX0_PHAVU, V7AHI8_PHAVU, V7ANW0_PHAVU, V7AQ11_PHAVU, V7AT46_PHAVU, V7ATJ8_PHAVU, V7ATK3_PHAVU, V7AUZ0_PHAVU, V7AXW0_PHAVU, V7B1C2_PHAVU, V7B2F3_PHAVU, V7B2G0_PHAVU, V7B2L0_PHAVU, V7B372_PHAVU, V7B3F3_PHAVU, V7B9D8_PHAVU, V7B9Q4_PHAVU, V7BBB4_PHAVU, V7BGE8_PHAVU, V7BHQ1_PHAVU, V7BJY8_PHAVU, V7BLD0_PHAVU, V7BLF4_PHAVU, V7BQR6_PHAVU, V7BXP9_PHAVU, V7BZC3_PHAVU, V7BZD1_PHAVU, V7C441_PHAVU, V7C6P6_PHAVU, V7C8B9_PHAVU, V7C8P2_PHAVU, V7CBD3_PHAVU, V7CCG0_PHAVU, V7CCG7_PHAVU, V7CDB1_PHAVU, V7CFL6_PHAVU, V7CJ43_PHAVU, V7CJC0_PHAVU, V7CLF8_PHAVU, V7CRA4_PHAVU, V7CSK3_PHAVU, V7CT34_PHAVU, V7CW03_PHAVU
Mostly uncharacterized, incl. TRAPPII protein complex, and rDNA protrusion: V7AEW7_PHAVU, V7AFX0_PHAVU, V7AHI8_PHAVU, V7AQ11_PHAVU, V7AT46_PHAVU, V7ATJ8_PHAVU, V7ATK3_PHAVU, V7AUZ0_PHAVU, V7AXW0_PHAVU, V7B1C2_PHAVU, V7B2F3_PHAVU, V7B2G0_PHAVU, V7B2L0_PHAVU, V7B372_PHAVU, V7B3F3_PHAVU, V7B9D8_PHAVU, V7BBB4_PHAVU, V7BGE8_PHAVU, V7BHQ1_PHAVU, V7BJY8_PHAVU, V7BLD0_PHAVU, V7BLF4_PHAVU, V7BXP9_PHAVU, V7BZC3_PHAVU, V7BZD1_PHAVU, V7C441_PHAVU, V7C6P6_PHAVU, V7C8B9_PHAVU, V7C8P2_PHAVU, V7CBD3_PHAVU, V7CCG0_PHAVU, V7CCG7_PHAVU, V7CFL6_PHAVU, V7CJ43_PHAVU, V7CJC0_PHAVU, V7CLF8_PHAVU, V7CRA4_PHAVU, V7CSK3_PHAVU, V7CT34_PHAVU, V7CW03_PHAVU
Mostly uncharacterized, incl. TRAPPII protein complex, and rDNA protrusion: V7AEW7_PHAVU, V7AFX0_PHAVU, V7AHI8_PHAVU, V7AT46_PHAVU, V7ATJ8_PHAVU, V7ATK3_PHAVU, V7AUZ0_PHAVU, V7AXW0_PHAVU, V7B1C2_PHAVU, V7B2F3_PHAVU, V7B2L0_PHAVU, V7B372_PHAVU, V7B3F3_PHAVU, V7BBB4_PHAVU, V7BGE8_PHAVU, V7BLD0_PHAVU, V7BLF4_PHAVU, V7BXP9_PHAVU, V7BZC3_PHAVU, V7C441_PHAVU, V7C6P6_PHAVU, V7C8B9_PHAVU, V7C8P2_PHAVU, V7CBD3_PHAVU, V7CCG0_PHAVU, V7CCG7_PHAVU, V7CFL6_PHAVU, V7CJ43_PHAVU, V7CJC0_PHAVU, V7CLF8_PHAVU, V7CRA4_PHAVU, V7CSK3_PHAVU, V7CT34_PHAVU, V7CW03_PHAVU
Mostly uncharacterized, incl. rDNA protrusion, and OPENER-like: V7AFX0_PHAVU, V7AHI8_PHAVU, V7AT46_PHAVU, V7ATK3_PHAVU, V7AUZ0_PHAVU, V7AXW0_PHAVU, V7B1C2_PHAVU, V7B2F3_PHAVU, V7B3F3_PHAVU, V7BGE8_PHAVU, V7BLD0_PHAVU, V7BXP9_PHAVU, V7BZC3_PHAVU, V7C441_PHAVU, V7C6P6_PHAVU, V7C8B9_PHAVU, V7C8P2_PHAVU, V7CCG7_PHAVU, V7CFL6_PHAVU, V7CLF8_PHAVU, V7CRA4_PHAVU, V7CSK3_PHAVU, V7CT34_PHAVU, V7CW03_PHAVU
Mostly uncharacterized, incl. KIX domain, and OPENER-like: V7AFX0_PHAVU, V7AXW0_PHAVU, V7B1C2_PHAVU, V7B3F3_PHAVU, V7BGE8_PHAVU, V7BXP9_PHAVU, V7BZC3_PHAVU, V7C6P6_PHAVU, V7C8P2_PHAVU, V7CFL6_PHAVU, V7CT34_PHAVU
Mixed, incl. KIX domain, and mRNA stabilization: V7AFX0_PHAVU, V7B1C2_PHAVU, V7BGE8_PHAVU, V7BXP9_PHAVU, V7C6P6_PHAVU, V7C8P2_PHAVU
Mixed, incl. rDNA protrusion, and OPENER-like: V7AHI8_PHAVU, V7AT46_PHAVU, V7ATK3_PHAVU, V7BLD0_PHAVU, V7CLF8_PHAVU, V7CW03_PHAVU
Mixed, incl. uDENN domain, and Myosin II binding: V7AEW7_PHAVU, V7ATJ8_PHAVU, V7B2L0_PHAVU, V7B372_PHAVU, V7BBB4_PHAVU, V7BLF4_PHAVU, V7CBD3_PHAVU, V7CCG0_PHAVU, V7CJ43_PHAVU, V7CJC0_PHAVU
TRAPPII protein complex, and uDENN domain: V7B2L0_PHAVU, V7B372_PHAVU, V7BLF4_PHAVU, V7CJ43_PHAVU, V7CJC0_PHAVU
LAZY family, and Unstructured region between BRX_N and BRX domain: V7AQ11_PHAVU, V7B2G0_PHAVU, V7B9D8_PHAVU, V7BHQ1_PHAVU, V7BJY8_PHAVU
Mixed, incl. Cellular response to hexose stimulus, and Histidine catabolism: V7AXR6_PHAVU, V7B0P0_PHAVU, V7BJ04_PHAVU, V7CI01_PHAVU, V7CTX4_PHAVU
Mixed, incl. Domain X, and Nonaspanin (TM9SF): V7AFU8_PHAVU, V7AGX0_PHAVU, V7AHN9_PHAVU, V7ARP3_PHAVU, V7AYH7_PHAVU, V7B4L4_PHAVU, V7BF57_PHAVU, V7BNB0_PHAVU, V7BNC7_PHAVU, V7BQT9_PHAVU, V7BVD4_PHAVU, V7C088_PHAVU, V7C3N7_PHAVU, V7C821_PHAVU, V7CBE5_PHAVU, V7CDZ4_PHAVU, V7CFZ6_PHAVU, V7CMY2_PHAVU
Mixed, incl. Domain X, and DNA repair RAD52-like protein: V7AFU8_PHAVU, V7AGX0_PHAVU, V7AHN9_PHAVU, V7AYH7_PHAVU, V7B4L4_PHAVU, V7BF57_PHAVU, V7BNB0_PHAVU, V7BNC7_PHAVU, V7BQT9_PHAVU, V7CBE5_PHAVU, V7CDZ4_PHAVU, V7CFZ6_PHAVU
Mixed, incl. Domain X, and RNA splicing, via endonucleolytic cleavage and ligation: V7AHN9_PHAVU, V7AYH7_PHAVU, V7B4L4_PHAVU, V7BNB0_PHAVU, V7BQT9_PHAVU, V7CDZ4_PHAVU
Chalcone isomerase, and WRKY DNA -binding domain: V7ACU5_PHAVU, V7B1H0_PHAVU, V7BTT3_PHAVU, V7BWE1_PHAVU, V7BYF6_PHAVU, V7CUH4_PHAVU
Mostly uncharacterized, incl. Interferon gamma signaling, and LMBR1-like membrane protein: V7AHE3_PHAVU, V7AP46_PHAVU, V7AU91_PHAVU, V7B0R6_PHAVU, V7B151_PHAVU, V7B3V8_PHAVU, V7BAA1_PHAVU, V7BI96_PHAVU, V7BJE4_PHAVU, V7BNF7_PHAVU, V7BST5_PHAVU, V7BSU8_PHAVU, V7BT34_PHAVU, V7BTM2_PHAVU, V7BUF0_PHAVU, V7BVK6_PHAVU, V7BZ25_PHAVU, V7C9R6_PHAVU, V7CCA6_PHAVU, V7CCV2_PHAVU, V7CDJ6_PHAVU, V7CDR9_PHAVU, V7CLR9_PHAVU, V7CML8_PHAVU, V7CR22_PHAVU, V7CTW1_PHAVU, V7CU96_PHAVU, V7CUD9_PHAVU, V7CWM7_PHAVU, V7CYY7_PHAVU
Mostly uncharacterized, incl. Interferon gamma signaling, and GSKIP domain superfamily: V7AU91_PHAVU, V7B0R6_PHAVU, V7B151_PHAVU, V7B3V8_PHAVU, V7BAA1_PHAVU, V7BI96_PHAVU, V7BJE4_PHAVU, V7BST5_PHAVU, V7BSU8_PHAVU, V7BVK6_PHAVU, V7BZ25_PHAVU, V7CCA6_PHAVU, V7CCV2_PHAVU, V7CDR9_PHAVU, V7CML8_PHAVU, V7CTW1_PHAVU, V7CYY7_PHAVU
Mixed, incl. Vacuolar-sorting-associated 13 protein C-terminal, and D-mannose binding lectin: V7B3V8_PHAVU, V7BAA1_PHAVU, V7BI96_PHAVU, V7BJE4_PHAVU, V7CCA6_PHAVU, V7CCV2_PHAVU
Mixed, incl. Interferon gamma signaling, and GSKIP domain superfamily: V7AU91_PHAVU, V7BST5_PHAVU, V7BSU8_PHAVU, V7BVK6_PHAVU, V7BZ25_PHAVU, V7CML8_PHAVU, V7CTW1_PHAVU
Mixed, incl. LMBR1-like membrane protein, and NAD+ nucleosidase activity: V7AHE3_PHAVU, V7AP46_PHAVU, V7BNF7_PHAVU, V7BT34_PHAVU, V7BTM2_PHAVU, V7BUF0_PHAVU, V7C9R6_PHAVU, V7CDJ6_PHAVU, V7CLR9_PHAVU, V7CR22_PHAVU, V7CU96_PHAVU, V7CUD9_PHAVU, V7CWM7_PHAVU
LMBR1-like membrane protein, and Atos-like, C-terminal: V7AHE3_PHAVU, V7CDJ6_PHAVU, V7CLR9_PHAVU, V7CR22_PHAVU, V7CWM7_PHAVU
DNA methylation-dependent heterochromatin assembly, and RDM1 superfamily: V7AJ77_PHAVU, V7AJN4_PHAVU, V7AJS6_PHAVU, V7APQ2_PHAVU, V7ATC0_PHAVU, V7AWB6_PHAVU, V7AZI6_PHAVU, V7B2W8_PHAVU, V7BMV2_PHAVU, V7BZX5_PHAVU, V7CDW8_PHAVU, V7CFY1_PHAVU, V7CJG8_PHAVU
Mixed, incl. Defensin, plant, and Wound-induced protein: V7AGV4_PHAVU, V7AH90_PHAVU, V7AHI7_PHAVU, V7ALC8_PHAVU, V7AMC7_PHAVU, V7AZZ7_PHAVU, V7B2R5_PHAVU, V7B6C3_PHAVU, V7B7W6_PHAVU, V7BE62_PHAVU, V7BMK7_PHAVU, V7BQ61_PHAVU, V7BQE4_PHAVU, V7BUH4_PHAVU, V7BVB3_PHAVU, V7BXW5_PHAVU, V7BYJ1_PHAVU, V7C3G8_PHAVU, V7C3U3_PHAVU, V7C461_PHAVU, V7C5K8_PHAVU, V7C658_PHAVU, V7CE29_PHAVU, V7CFH7_PHAVU, V7CMG6_PHAVU, V7CNY7_PHAVU, V7CP06_PHAVU, V7CPV7_PHAVU, V7CRD1_PHAVU, V7CSB9_PHAVU, V7CSL4_PHAVU, V7CT94_PHAVU, V7CVZ0_PHAVU, V7CWP8_PHAVU, PHAVU_L009600g
Mixed, incl. Defensin, plant, and Arabinogalactan peptide: V7ALC8_PHAVU, V7AZZ7_PHAVU, V7B6C3_PHAVU, V7BQE4_PHAVU, V7BUH4_PHAVU, V7BYJ1_PHAVU, V7C3U3_PHAVU, V7C461_PHAVU, V7C5K8_PHAVU, V7C658_PHAVU, V7CE29_PHAVU, V7CFH7_PHAVU, V7CMG6_PHAVU, V7CNY7_PHAVU, V7CRD1_PHAVU, V7CSL4_PHAVU, V7CT94_PHAVU, PHAVU_L009600g
RDM1 superfamily, and SNF2 domain-containing protein CLSY/DRD1: V7AJN4_PHAVU, V7AJS6_PHAVU, V7AWB6_PHAVU, V7B2W8_PHAVU, V7BMV2_PHAVU, V7CFY1_PHAVU
Mixed, incl. Defensin, plant, and Wound-induced protein: V7ALC8_PHAVU, V7AZZ7_PHAVU, V7B6C3_PHAVU, V7BQE4_PHAVU, V7BUH4_PHAVU, V7BYJ1_PHAVU, V7C3U3_PHAVU, V7C5K8_PHAVU, V7CFH7_PHAVU, V7CRD1_PHAVU, V7CT94_PHAVU, PHAVU_L009600g
Mixed, incl. BZR family, and Defensin, plant: V7AZZ7_PHAVU, V7BYJ1_PHAVU, V7C5K8_PHAVU, V7CFH7_PHAVU, V7CT94_PHAVU, PHAVU_L009600g
Mixed, incl. NFD6/NOXY2-like, and Wound-induced protein: V7AGV4_PHAVU, V7AHI7_PHAVU, V7AMC7_PHAVU, V7B7W6_PHAVU, V7BMK7_PHAVU, V7BQ61_PHAVU, V7BVB3_PHAVU, V7BXW5_PHAVU, V7CP06_PHAVU, V7CVZ0_PHAVU, V7CWP8_PHAVU
Mixed, incl. Mitochondrial protein C2orf69, and NFD6/NOXY2-like: V7AGV4_PHAVU, V7AMC7_PHAVU, V7BXW5_PHAVU, V7CP06_PHAVU, V7CWP8_PHAVU
Mixed, incl. Zeta toxin domain, and Phloem protein 2: V7AF27_PHAVU, V7AHG5_PHAVU, V7APF7_PHAVU, V7APG4_PHAVU, V7AR91_PHAVU, V7BBV5_PHAVU, V7BDP1_PHAVU, V7BDS8_PHAVU, V7BDW5_PHAVU, V7BES0_PHAVU, V7BIC8_PHAVU, V7BMN4_PHAVU, V7BNC3_PHAVU, V7BQC8_PHAVU, V7BRM1_PHAVU, V7C000_PHAVU, V7C1Q4_PHAVU, V7C2M0_PHAVU, V7C417_PHAVU, V7CGD7_PHAVU, V7CH17_PHAVU, V7CJ81_PHAVU, V7CLY5_PHAVU, V7CSA5_PHAVU, V7CTR1_PHAVU, V7CW36_PHAVU, V7CYZ1_PHAVU, V7CZG3_PHAVU
Mixed, incl. Phloem protein 2, and Zeta toxin domain: V7AF27_PHAVU, V7AHG5_PHAVU, V7APF7_PHAVU, V7APG4_PHAVU, V7AR91_PHAVU, V7BBV5_PHAVU, V7BDP1_PHAVU, V7BDS8_PHAVU, V7BDW5_PHAVU, V7BES0_PHAVU, V7BMN4_PHAVU, V7BNC3_PHAVU, V7BQC8_PHAVU, V7BRM1_PHAVU, V7C000_PHAVU, V7C1Q4_PHAVU, V7C2M0_PHAVU, V7CGD7_PHAVU, V7CH17_PHAVU, V7CW36_PHAVU, V7CYZ1_PHAVU, V7CZG3_PHAVU
Mixed, incl. BTB And C-terminal Kelch, and Phloem protein 2: V7AF27_PHAVU, V7AHG5_PHAVU, V7APF7_PHAVU, V7BBV5_PHAVU, V7BDS8_PHAVU, V7BDW5_PHAVU, V7BMN4_PHAVU, V7BNC3_PHAVU, V7BQC8_PHAVU, V7C1Q4_PHAVU, V7C2M0_PHAVU, V7CH17_PHAVU, V7CW36_PHAVU, V7CYZ1_PHAVU, V7CZG3_PHAVU
Mixed, incl. F-box protein FBS1-like, and BTB And C-terminal Kelch: V7APF7_PHAVU, V7BDS8_PHAVU, V7BNC3_PHAVU, V7C1Q4_PHAVU, V7C2M0_PHAVU, V7CH17_PHAVU
Mixed, incl. Zeta toxin domain, and Phloem protein 2: V7AHG5_PHAVU, V7BDW5_PHAVU, V7BMN4_PHAVU, V7CYZ1_PHAVU, V7CZG3_PHAVU
Etioplast membrane, and Tetraspani, plant: V7C417_PHAVU, V7CJ81_PHAVU, V7CLY5_PHAVU, V7CSA5_PHAVU, V7CTR1_PHAVU
Mixed, incl. Protein of unknown function (DUF2462), and Lipid droplet formation: V7ADD2_PHAVU, V7AH47_PHAVU, V7AQC8_PHAVU, V7BA82_PHAVU, V7BAP1_PHAVU, V7BE00_PHAVU, V7BFL0_PHAVU, V7BWJ0_PHAVU, V7BX23_PHAVU, V7CAF5_PHAVU, V7CWB5_PHAVU, V7CYV7_PHAVU, PHAVU_L009300g
Mixed, incl. Protein of unknown function (DUF2462), and Lipid droplet formation: V7AH47_PHAVU, V7BA82_PHAVU, V7BWJ0_PHAVU, V7CAF5_PHAVU, V7CYV7_PHAVU
Mixed, incl. Diacylglycerol cholinephosphotransferase activity, and Lipid droplet formation: V7ADD2_PHAVU, V7AQC8_PHAVU, V7BAP1_PHAVU, V7BX23_PHAVU, PHAVU_L009300g
